Organism: Zea mays NC358
Source: MaizeGDB_E2P2_NC358 E2P2 pathway table (computationally predicted pathway/genome database)

Reaction steps:
1. (2E,6E)-farnesyl diphosphate => (E,E)-germacrene B + diphosphate (EC 4.2.3.71)
   enzyme: (E,E)-germacrene B synthase, encoded by Zm00037ab090000
2. (2E,6E)-farnesyl diphosphate => germacrene C + diphosphate (EC 4.2.3.60)
   no enzyme is linked to this step in the database
3. (2E,6E)-farnesyl diphosphate => (-)-germacrene D + diphosphate (EC 4.2.3.75)
   no enzyme is linked to this step in the database
4. (2E,6E)-farnesyl diphosphate => (+)-germacrene D + diphosphate (EC 4.2.3.77)
   enzyme: (+)-germacrene D synthase, encoded by Zm00037ab090000
5. (2E,6E)-farnesyl diphosphate => (+)-(R)-germacrene-A + diphosphate (EC 4.2.3.23)
   no enzyme is linked to this step in the database

Genes (1): Zm00037ab090000

The pathway described above is: germacrene biosynthesis

Identifier: PWY-5733
Synonyms: germacrene pathway
Pathway class: Sesquiterpenoid Biosynthesis
Linked pathways: germacrene A -> costunolide biosynthesis I; (2E,6E)-farnesyl diphosphate -> trans, trans-farnesyl diphosphate biosynthesis
Expected taxonomic range: Magnoliopsida
Expected taxonomic range: Magnoliopsida
References: PMID 14756770, 16839518, 9701594, 12127586, 9482865, 12031443

Summary (from the reference record of this pathway):
Germacrenes are the bitter sesquiterpene olefins produced by a number of plants as compounds that possess antifeedant, antimicrobial and insecticidal properties and they are also insect pheromones. There are 4 known types of germacrenes, germacrene A, (E,E)-germacrene B, germacrene C, (-)-germacrene D, which are unstable due to their susceptibility to proton-induced cyclization towards α-selinen and β-selinene [PMID 9701594]. Most of these compounds can exist as enantiomers. germacrene A is postulated to be an intermediate bound to sesquiterpene cyclase in biosynthesis of patchoulol, aristolochene, capsidiol and vetispiradiene. (-)-germacrene D role in insect response studies shows that, the insect neurons targetting this compound, is highly selective for it amongst a host of similar compounds and conveys the significance of compounds as biological signals to the insects. Germacrene synthases, the specific sesquiterpene synthase that cyclizes (2E,6E)-farnesyl diphosphate into germacrenes have been isolated from a number of plants including, Solidago canadensis [PMID 12127586], Solanum lycopersicum [PMID 9482865], Lactuca sativa [PMID 12031443] and others. The enantiomeric-specific synthases produce different enantiomeric products [PMID 16839518]. The biosynthesis of these compounds involves stereoselective oxidizing enzymes that might be useful as catalysts in organic syntheses [PMID 9701594]. Active site modification and mutagenesis studies show that subtle changes in the active site residues are necessary for carrying out the synthesis of enantiomeric germacrenes [PMID 12127586].
